Organism: Candidatus Thiomargarita nelsonii. Proteins placed by automatic annotation (unreviewed entries).

Member: cysteine desulfurase (EC 2.8.1.7). Genes: iscS (PN36_05895, A0A0A6PQU7)
  (sulfur carrier)-H + L-cysteine = (sulfur carrier)-SH + L-alanine [RHEA:43892]

Pathway: iron-sulfur cluster biosynthesis (cofactor biosynthesis) in Candidatus Thiomargarita nelsonii.
